Polypeptide chain elongation in Streptococcus cuniculipharyngis

Class: Protein biosynthesis. Proteins placed by automatic annotation (unreviewed entries).

Other members. Genes: efp (FRX57_07125, A0A5C5S8F3)
